Coagulation factor X (F10, UniProt Q63207)

Organism: Rattus norvegicus
Cofactors: Calcium
EC: 3.4.21.6

Reactions it takes part in:
Coagulation factor X => Coagulation factor Xa; catalysed by Tenase complex, Tissue factor:Coagulation factor VIIa

Function:
Factor Xa is a vitamin K-dependent glycoprotein that converts prothrombin to thrombin in the presence of factor Va, calcium and phospholipid during blood clotting.